One subsystem of EMBL GEMs Desulfovibrio alaskensis G20, a genome-scale metabolic model of Desulfovibrio alaskensis G20: 4 reactions and 3 genes.
The model file names no subsystems; reactions are grouped by the subsystem or pathway that their identifiers have in BiGG, VMH, KEGG or MetaCyc, so a group may be only a fragment of its pathway.

reaction | equation | compartment | EC | gene rule | PMID
Nitric oxide reductase (rubredoxin) | 2 H+ + 2 Nitric oxide + 2 Rubredoxin reduced -> H2O + Nitrous oxide + 2 Rubredoxin oxidized | cytosol | - | WP_011368941.1 and WP_011368942.1 | -
Nitrous oxide reductase (nadh) | H+ + Nitrous oxide + NADH -> H2O + NAD+ + Nitrogen | cytosol | 1.7.99.6 | WP_027181825.1 | -
Nitrite Reductase (Ubiquinole-8, periplasm) | 3 Ubiquinol-8 [cytosol] + 2 H+ [periplasm] + Nitrite [periplasm] -> 3 Ubiquinone-8 [cytosol] + 2 H2O [periplasm] + Ammonium [periplasm] | several | - | - | -
Nitrite Reductase (Menaquinole-8, periplasm) | 3 Menaquinol 8 [cytosol] + 2 H+ [periplasm] + Nitrite [periplasm] -> 3 Menaquinone 8 [cytosol] + 2 H2O [periplasm] + Ammonium [periplasm] | several | - | - | -

Subsystem: Nitrogen metabolism